Chloroalkane and chloroalkene degradation - Acidovorax ebreus
KEGG pathway dia00625
Organism: Acidovorax ebreus (Prokaryotes > Bacteria > Betaproteobacteria > Diaphorobacter)
Genes are placed on KEGG's reference pathway by orthology. The organism may not use every step.
Class: Metabolism > Xenobiotics biodegradation and metabolism

Reactions:
* 1,2-Dichloroethane => 2-Chloroethanol. 1,2-Dichloroethane + H2O <=> 2-Chloroethanol + Hydrochloric acid (R05284, EC 3.8.1.5). Catalysed by haloalkane dehalogenase: Dtpsy_1592.
* Chloroacetaldehyde => Chloroacetic acid. Chloroacetaldehyde + NAD+ + H2O <=> Chloroacetic acid + NADH + H+ (R05286, EC 1.2.1.3). Catalysed by aldehyde dehydrogenase (NAD+): Dtpsy_1966.
* Chloroacetic acid => Glycolate. Chloroacetic acid + H2O <=> Glycolate + Hydrochloric acid (R05287, EC 3.8.1.2). Catalysed by 2-haloacid dehalogenase: Dtpsy_1029.
* trans-1,3-Dichloropropene => trans-3-Chloro-2-propene-1-ol. trans-1,3-Dichloropropene + H2O <=> trans-3-Chloro-2-propene-1-ol + Hydrochloric acid (R05367, EC 3.8.1.5). Catalysed by haloalkane dehalogenase: Dtpsy_1592.
* trans-3-Chloro-2-propene-1-ol => trans-3-Chloroallyl aldehyde. trans-3-Chloro-2-propene-1-ol + NAD+ <=> trans-3-Chloroallyl aldehyde + NADH + H+ (R05233, EC 1.1.1.1). Catalysed by S-(hydroxymethyl)glutathione dehydrogenase / alcohol dehydrogenase: Dtpsy_2290; alcohol dehydrogenase, propanol-preferring: Dtpsy_1693.
* trans-3-Chloroallyl aldehyde => trans-3-Chloroacrylic acid. trans-3-Chloroallyl aldehyde + H2O <=> trans-3-Chloroacrylic acid + 2 H+ (R05237, EC 1.2.1.3). Catalysed by aldehyde dehydrogenase (NAD+): Dtpsy_1966.
* cis-1,3-Dichloropropene => cis-3-Chloro-2-propene-1-ol. cis-1,3-Dichloropropene + H2O <=> cis-3-Chloro-2-propene-1-ol + Hydrochloric acid (R05368, EC 3.8.1.5). Catalysed by haloalkane dehalogenase: Dtpsy_1592.
* cis-3-Chloro-2-propene-1-ol => cis-3-Chloroallyl aldehyde. cis-3-Chloro-2-propene-1-ol + NAD+ <=> cis-3-Chloroallyl aldehyde + NADH + H+ (R05234, EC 1.1.1.1). Catalysed by S-(hydroxymethyl)glutathione dehydrogenase / alcohol dehydrogenase: Dtpsy_2290; alcohol dehydrogenase, propanol-preferring: Dtpsy_1693.
* cis-3-Chloroallyl aldehyde => cis-3-Chloroacrylic acid. cis-3-Chloroallyl aldehyde + H2O <=> cis-3-Chloroacrylic acid + 2 H+ (R05238, EC 1.2.1.3). Catalysed by aldehyde dehydrogenase (NAD+): Dtpsy_1966.
